Organism: Candidatus Thorarchaeota archaeon bin8, genome GCA_020355105.1 (Asgardarchaeota); 2 of 10 orthologous groups of one pathway present.

- MetC, Cystathionine gamma-synthase (COG0626; EC 2.5.1.48): JSW05_03685 (UCH05932.1, 37 aa)
  O-succinyl-L-homoserine + L-cysteine = L,L-cystathionine + succinate + H(+)
- MetK2, Archaeal S-adenosylmethionine synthetase (COG1812; EC 2.5.1.6): JSW05_11800 (UCH04242.1, 399 aa)
  L-methionine + ATP + H2O = S-adenosyl-L-methionine + phosphate + diphosphate
Not found in this genome: ThrA (COG0460), MetA (COG1897), MET2 (COG2021), MET17 (COG2873), MetE (COG0620), MetH1 (COG0646), MetH2 (COG1410), MetK (COG0192)

Pathway or system: Methionine biosynthesis.
